Organism: Cognatishimia activa ECT2AJA-044, genome GCF_017798205.1 (Alphaproteobacteria); 4 of 8 orthologous groups of one pathway present.

- PlsC, 1-acyl-sn-glycerol-3-phosphate acyltransferase (COG0204; EC 2.3.1.51): HZ995_RS01055 (WP_209356853.1, 244 aa), HZ995_RS03705 (WP_209357338.1, 257 aa), HZ995_RS14340 (WP_245168809.1, 271 aa)
- CdsA, CDP-diglyceride synthetase (COG0575; EC 2.7.7.41): HZ995_RS15285 (WP_209356512.1, 252 aa)
- PgsA, Phosphatidylglycerophosphate synthase (COG0558; EC 2.7.8.5): HZ995_RS04005 (WP_209357394.1, 219 aa)
- PgpA, Phosphatidylglycerophosphatase A (COG1267; EC 3.1.3.27): HZ995_RS15050 (WP_209356466.1, 162 aa)
Not found in this genome: PlsB (COG2937), Cls (COG1502), Psd (COG0688), PgpB (COG0671)

Pathway or system: Phospholipid biosynthesis.
